Glycolysis / Gluconeogenesis - Clostridium pasteurianum DSM 525 = ATCC 6013
KEGG pathway cpat00010
Organism: Clostridium pasteurianum DSM 525 = ATCC 6013 (Prokaryotes > Bacteria > Clostridia > Clostridium)
Projected from a reference pathway through KEGG orthologs, so not all of it need apply to this organism.
Class: Metabolism > Carbohydrate metabolism

Glycolysis is the process of converting glucose into pyruvate and generating small amounts of ATP (energy) and NADH (reducing power). It is a central pathway that produces important precursor metabolites: six-carbon compounds of glucose-6P and fructose-6P and three-carbon compounds of glycerone-P, glyceraldehyde-3P, glycerate-3P, phosphoenolpyruvate, and pyruvate. Acetyl-CoA, another important precursor metabolite, is produced by oxidative decarboxylation of pyruvate. When the enzyme genes of this pathway are examined in completely sequenced genomes, the reaction steps of three-carbon compounds from glycerone-P to pyruvate form a conserved core module, which is found in almost all organisms and which sometimes contains operon structures in bacterial genomes. Gluconeogenesis is a synthesis pathway of glucose from noncarbohydrate precursors. It is essentially a reversal of glycolysis with minor variations of alternative paths.

## Glycolysis (Embden-Meyerhof pathway), glucose => pyruvate (module M00001, complete in this genome)
1) alpha-D-Glucose => alpha-D-Glucose 6-phosphate. ATP + alpha-D-Glucose <=> ADP + alpha-D-Glucose 6-phosphate (R01786, EC 2.7.1.2). Catalysed by glucokinase: glcK (CLPA_c31900).
2) alpha-D-Glucose 6-phosphate <=> D-Fructose 6-phosphate (R13199, EC 5.3.1.9). Catalysed by glucose-6-phosphate isomerase: pgi1 (CLPA_c28800), pgi2 (CLPA_c36040).
3) D-Fructose 6-phosphate => D-Fructose 1,6-bisphosphate. ATP + D-Fructose 6-phosphate <=> ADP + D-Fructose 1,6-bisphosphate (R00756, EC 2.7.1.11). Catalysed by 6-phosphofructokinase 1: pfkA1 (CLPA_c27660).
4) D-Fructose 1,6-bisphosphate <=> Glycerone phosphate + D-Glyceraldehyde 3-phosphate (R01068, EC 4.1.2.13). Catalysed by fructose-bisphosphate aldolase, class II: iolJ (CLPA_c10910), fba (CLPA_c13070).
5) Glycerone phosphate <=> D-Glyceraldehyde 3-phosphate. D-Glyceraldehyde 3-phosphate <=> Glycerone phosphate (R01015, EC 5.3.1.1). Catalysed by triosephosphate isomerase (TIM): tpiA (CLPA_c28180).
6) D-Glyceraldehyde 3-phosphate <=> 3-Phospho-D-glyceroyl phosphate. D-Glyceraldehyde 3-phosphate + Orthophosphate + NAD+ <=> 3-Phospho-D-glyceroyl phosphate + NADH + H+ (R01061, EC 1.2.1.12). Catalysed by glyceraldehyde 3-phosphate dehydrogenase (phosphorylating): gapA1 (CLPA_c11240), gap (CLPA_c28200).
7) 3-Phospho-D-glyceroyl phosphate <=> 3-Phospho-D-glycerate. ATP + 3-Phospho-D-glycerate <=> ADP + 3-Phospho-D-glyceroyl phosphate (R01512, EC 2.7.2.3). Catalysed by phosphoglycerate kinase: pgk (CLPA_c28190).
8) 3-Phospho-D-glycerate <=> 2-Phospho-D-glycerate. 2-Phospho-D-glycerate <=> 3-Phospho-D-glycerate (R01518, EC 5.4.2.11, 5.4.2.12). Catalysed by 2,3-bisphosphoglycerate-dependent phosphoglycerate mutase: gpmA (CLPA_c29200); 2,3-bisphosphoglycerate-independent phosphoglycerate mutase: gpmI (CLPA_c28170); 2,3-bisphosphoglycerate-dependent phosphoglycerate mutase: CLPA_c11190.
9) 2-Phospho-D-glycerate <=> Phosphoenolpyruvate. 2-Phospho-D-glycerate <=> Phosphoenolpyruvate + H2O (R00658, EC 4.2.1.11). Catalysed by enolase 1/2/3: eno (CLPA_c28160).
10) Phosphoenolpyruvate => Pyruvate. ATP + Pyruvate <=> ADP + Phosphoenolpyruvate (R00200, EC 2.7.1.40). Catalysed by pyruvate kinase: pyk (CLPA_c27650).

## Pyruvate oxidation, pyruvate => acetyl-CoA (module M00307, complete in this genome)
1) Pyruvate + Thiamin diphosphate => 2-(alpha-Hydroxyethyl)thiamine diphosphate. Reaction R00014. No gene is listed for this step.
2) 2-(alpha-Hydroxyethyl)thiamine diphosphate + Enzyme N6-(lipoyl)lysine => [Dihydrolipoyllysine-residue acetyltransferase] S-acetyldihydrolipoyllysine + Thiamin diphosphate. Reaction R03270. No gene is listed for this step.
3) [Dihydrolipoyllysine-residue acetyltransferase] S-acetyldihydrolipoyllysine <=> Acetyl-CoA + Enzyme N6-(dihydrolipoyl)lysine. Acetyl-CoA + Enzyme N6-(dihydrolipoyl)lysine <=> CoA + [Dihydrolipoyllysine-residue acetyltransferase] S-acetyldihydrolipoyllysine (R02569, EC 2.3.1.12). Catalysed by pyruvate dehydrogenase E2 component (dihydrolipoyllysine-residue acetyltransferase): pdhC (CLPA_c19670).
- Alternative to steps 1-3: Pyruvate => Acetyl-CoA. Pyruvate + CoA + NAD+ <=> Acetyl-CoA + CO2 + NADH + H+ (R00209, EC 1.2.1.104). Catalysed by dihydrolipoyl dehydrogenase: lpd (CLPA_c19680); pyruvate dehydrogenase E2 component (dihydrolipoyllysine-residue acetyltransferase): pdhC. Alternatively: 2 Reduced ferredoxin + Acetyl-CoA + CO2 + 2 H+ <=> 2 Oxidized ferredoxin + Pyruvate + CoA (R01196, EC 1.2.7.1). Catalysed by pyruvate-ferredoxin/flavodoxin oxidoreductase: nifJ1 (CLPA_c05140), nifJ2 (CLPA_c17490), nifJ3 (CLPA_c17500). Alternatively: Pyruvate + CoA + Oxidized flavodoxin <=> Acetyl-CoA + CO2 + Reduced flavodoxin (R10866, EC 1.2.8.1). Catalysed by pyruvate-ferredoxin/flavodoxin oxidoreductase: nifJ1, nifJ2, nifJ3.
4) Enzyme N6-(dihydrolipoyl)lysine <=> Enzyme N6-(lipoyl)lysine. Enzyme N6-(dihydrolipoyl)lysine + NAD+ <=> Enzyme N6-(lipoyl)lysine + NADH + H+ (R07618, EC 1.8.1.4). Catalysed by dihydrolipoyl dehydrogenase: lpd.

## Further reactions
- D-Fructose 1,6-bisphosphate => D-Fructose 6-phosphate. D-Fructose 1,6-bisphosphate + H2O <=> D-Fructose 6-phosphate + Orthophosphate (R00762, EC 3.1.3.11). Catalysed by fructose-1,6-bisphosphatase II: glpX (CLPA_c26210); fructose-1,6-bisphosphatase III: fbp (CLPA_c14760).
- beta-D-Glucose => beta-D-Glucose 6-phosphate. ATP + beta-D-Glucose <=> ADP + beta-D-Glucose 6-phosphate (R01600, EC 2.7.1.2). Catalysed by glucokinase: glcK.
- alpha-D-Glucose 6-phosphate <=> beta-D-Glucose 6-phosphate (R02739, EC 5.3.1.9). Catalysed by glucose-6-phosphate isomerase: pgi1, pgi2.
- alpha-D-Glucose 6-phosphate <=> beta-D-Fructose 6-phosphate (R02740, EC 5.3.1.9). Catalysed by glucose-6-phosphate isomerase: pgi1, pgi2.
- D-Glyceraldehyde 3-phosphate => 3-Phospho-D-glycerate. D-Glyceraldehyde 3-phosphate + NADP+ + H2O <=> 3-Phospho-D-glycerate + NADPH + H+ (R01058, EC 1.2.1.9). Catalysed by glyceraldehyde-3-phosphate dehydrogenase (NADP+): gapN (CLPA_c14110).
- Pyruvate <=> Phosphoenolpyruvate. ATP + Pyruvate + Orthophosphate <=> AMP + Phosphoenolpyruvate + Diphosphate (R00206, EC 2.7.9.1). Catalysed by pyruvate, orthophosphate dikinase: ppdK (CLPA_c22930).
- Acetaldehyde <=> Acetate. Acetaldehyde + NAD+ + H2O <=> Acetate + NADH + H+ (R00710, EC 1.2.1.3). Catalysed by aldehyde dehydrogenase (NAD+): aldA (CLPA_c23760).
- (S)-Lactate <=> Pyruvate. (S)-Lactate + NAD+ <=> Pyruvate + NADH + H+ (R00703, EC 1.1.1.27). Catalysed by L-lactate dehydrogenase: ldh1 (CLPA_c17540), ldh (CLPA_c27630).
- Ethanol <=> Acetaldehyde. Ethanol + NAD+ <=> Acetaldehyde + NADH + H+ (R00754, EC 1.1.1.1). Catalysed by acetaldehyde dehydrogenase / alcohol dehydrogenase: adhE1 (CLPA_c05730), adhE2 (CLPA_c15160), adhE3 (CLPA_c15660), adhE4 (CLPA_c28930).
- D-Glucose 1-phosphate <=> alpha-D-Glucose 6-phosphate (R00959, EC 5.4.2.2). Catalysed by phosphoglucomutase: pgcA1 (CLPA_c16930).
- D-Glucose => alpha-D-Glucose 6-phosphate. Protein N(pi)-phospho-L-histidine + D-Glucose <=> Protein histidine + alpha-D-Glucose 6-phosphate (R02738, EC 2.7.1.199). Catalysed by sugar PTS system EIIA component: crr1 (CLPA_c01230), ptsG2 (CLPA_c18920), crr2 (CLPA_c20200), CLPA_c32550; glucose PTS system EIICBA or EIICB component: ptsG1 (CLPA_c17380).
- Salicin => Salicin 6-phosphate. Protein N(pi)-phospho-L-histidine + Salicin <=> Protein histidine + Salicin 6-phosphate (R04394, EC 2.7.1.-). Catalysed by sugar PTS system EIIA component: crr1, ptsG2, crr2, CLPA_c32550.
- Salicin 6-phosphate => beta-D-Glucose 6-phosphate. Salicin 6-phosphate + H2O <=> Salicyl alcohol + beta-D-Glucose 6-phosphate (R05134, EC 3.2.1.86). Catalysed by 6-phospho-beta-glucosidase: abgA (CLPA_c31290).
- Arbutin => Arbutin 6-phosphate. Protein N(pi)-phospho-L-histidine + Arbutin <=> Protein histidine + Arbutin 6-phosphate (R05132, EC 2.7.1.-). Catalysed by sugar PTS system EIIA component: crr1, ptsG2, crr2, CLPA_c32550.
- Arbutin 6-phosphate => beta-D-Glucose 6-phosphate. Arbutin 6-phosphate + H2O <=> Hydroquinone + beta-D-Glucose 6-phosphate (R05133, EC 3.2.1.86). Catalysed by 6-phospho-beta-glucosidase: abgA.

## Compounds on the reference map, across all species
Pyruvate; Acetyl-CoA; D-Glucose; Acetate; Oxaloacetate; Thiamin diphosphate; Phosphoenolpyruvate; Acetaldehyde; D-Fructose 6-phosphate; D-Glucose 1-phosphate; Glycerone phosphate; D-Glyceraldehyde 3-phosphate; (S)-Lactate; 3-Phospho-D-glycerate; beta-D-Glucose; 3-Phospho-D-glyceroyl phosphate; alpha-D-Glucose; D-Fructose 1,6-bisphosphate; Ethanol; 2-Phospho-D-glycerate; alpha-D-Glucose 6-phosphate; 2,3-Bisphospho-D-glycerate; beta-D-Glucose 6-phosphate; Salicin; 2-(alpha-Hydroxyethyl)thiamine diphosphate; Arbutin; Arbutin 6-phosphate; Salicin 6-phosphate; Enzyme N6-(lipoyl)lysine; Enzyme N6-(dihydrolipoyl)lysine; [Dihydrolipoyllysine-residue acetyltransferase] S-acetyldihydrolipoyllysine

## Modules complete in this genome
- Glycolysis, core module involving three-carbon compounds (M00002)
- Glycolysis (Embden-Meyerhof pathway), glucose => pyruvate (M00001)
- Pyruvate oxidation, pyruvate => acetyl-CoA (M00307)

## Related pathways
- Citrate cycle (TCA cycle); Pentose phosphate pathway; Starch and sucrose metabolism; Pyruvate metabolism; Propanoate metabolism; Carbon fixation by Calvin cycle
